Organism: Mus musculus (translated from human by orthology)

Regulation collected from pathway and interaction resources:
Transcription factors without a cited paper, each regulates transcription of [this gene product]: Stat1 [KEGG, PAZAR, DoRothEA confidence D]
Binding partners, no direction known: Irf3 [KEGG]

Target: Cmpk1
Identifier: A0A0R4J093